MapMan bin: Coenzyme metabolism > pyridoxalphosphate biosynthesis > salvage biosynthetic pathway > pyridoxal kinase (SNO1/SOS4)
Species: Anthoceros agrestis
Database: MapMan bin assignment (PLAZA 5.0)
Identifier: 7.7.2.1
Parent bin: Coenzyme metabolism > pyridoxalphosphate biosynthesis > salvage biosynthetic pathway

Genes assigned to this bin (1):
- AagrBONN_evm.TU.Sc2ySwM_344.3276
